Pantothenate and CoA biosynthesis - Methylomonas methanica
KEGG pathway mmt00770
Organism: Methylomonas methanica (Prokaryotes > Bacteria > other Gammaproteobacteria > Methylomonas)
Projected from a reference pathway through KEGG orthologs, so not all of it need apply to this organism.
Class: Metabolism > Metabolism of cofactors and vitamins

[Pantothenate biosynthesis, valine/L-aspartate => pantothenate (module M00119, complete in this genome)]
1. L-Valine <=> 3-Methyl-2-oxobutanoic acid. L-Valine + 2-Oxoglutarate <=> 3-Methyl-2-oxobutanoic acid + L-Glutamate (R01214, EC 2.6.1.42). Catalysed by branched-chain amino acid aminotransferase: Metme_2103, Metme_2569.
2. 3-Methyl-2-oxobutanoic acid => 2-Dehydropantoate. 5,10-Methylenetetrahydrofolate + 3-Methyl-2-oxobutanoic acid + H2O <=> Tetrahydrofolate + 2-Dehydropantoate (R01226, EC 2.1.2.11). Catalysed by 3-methyl-2-oxobutanoate hydroxymethyltransferase: Metme_0356.
3. 2-Dehydropantoate <=> (R)-Pantoate. (R)-Pantoate + NADP+ <=> 2-Dehydropantoate + NADPH + H+ (R02472, EC 1.1.1.169). Catalysed by 2-dehydropantoate 2-reductase: Metme_0090.
4. New starting compound: L-Aspartate => beta-Alanine. L-Aspartate <=> beta-Alanine + CO2 (R00489, EC 4.1.1.11). Catalysed by aspartate 1-decarboxylase: Metme_0354.
5. (R)-Pantoate + beta-Alanine => Pantothenate. ATP + (R)-Pantoate + beta-Alanine <=> AMP + Diphosphate + Pantothenate (R02473, EC 6.3.2.1). Catalysed by pantoate--beta-alanine ligase: Metme_0355.

[Coenzyme A biosynthesis, pantothenate => CoA (module M00120, complete in this genome)]
1. Pantothenate => D-4'-Phosphopantothenate. ATP + Pantothenate <=> ADP + D-4'-Phosphopantothenate (R03018, EC 2.7.1.33). Catalysed by type III pantothenate kinase: Metme_1678.
2. D-4'-Phosphopantothenate => (R)-4'-Phosphopantothenoyl-L-cysteine. CTP + D-4'-Phosphopantothenate + L-Cysteine <=> CMP + Diphosphate + (R)-4'-Phosphopantothenoyl-L-cysteine (R04231, EC 6.3.2.5). Catalysed by phosphopantothenoylcysteine decarboxylase / phosphopantothenate---cysteine ligase: Metme_3323.
3. (R)-4'-Phosphopantothenoyl-L-cysteine => Pantetheine 4'-phosphate. (R)-4'-Phosphopantothenoyl-L-cysteine <=> Pantetheine 4'-phosphate + CO2 (R03269, EC 4.1.1.36). Catalysed by phosphopantothenoylcysteine decarboxylase / phosphopantothenate---cysteine ligase: Metme_3323.
4. Pantetheine 4'-phosphate <=> Dephospho-CoA. ATP + Pantetheine 4'-phosphate <=> Diphosphate + Dephospho-CoA (R03035, EC 2.7.7.3). Catalysed by pantetheine-phosphate adenylyltransferase: Metme_4122.
5. Dephospho-CoA => CoA. ATP + Dephospho-CoA <=> ADP + CoA (R00130, EC 2.7.1.24). Catalysed by dephospho-CoA kinase: Metme_0462.

[Further reactions]
- Pantetheine 4'-phosphate <=> Dephospho-CoA. Dephospho-CoA + H2O <=> Pantetheine 4'-phosphate + AMP (R03036, EC 3.6.1.9). Catalysed by nucleoside triphosphate diphosphatase: Metme_1840.
- CoA + Apo-[acyl-carrier protein] => Acyl-carrier protein + Adenosine 3',5'-bisphosphate. CoA + Apo-[acyl-carrier protein] <=> Adenosine 3',5'-bisphosphate + Acyl-carrier protein (R01625, EC 2.7.8.-). Catalysed by 4'-phosphopantetheinyl transferase: Metme_3369.
- Pyruvate => (S)-2-Acetolactate. (S)-2-Acetolactate + CO2 <=> 2 Pyruvate (R00226, EC 2.2.1.6). Catalysed by acetolactate synthase I/II/III large subunit: Metme_0952, Metme_1122; acetolactate synthase I/III small subunit: Metme_0951.
- (S)-2-Acetolactate => (R)-2,3-Dihydroxy-3-methylbutanoate. (R)-2,3-Dihydroxy-3-methylbutanoate + NADP+ <=> (S)-2-Acetolactate + NADPH + H+ (R04439, EC 1.1.1.86). Catalysed by ketol-acid reductoisomerase: Metme_0950.
- (R)-2,3-Dihydroxy-3-methylbutanoate => 3-Methyl-2-oxobutanoic acid. (R)-2,3-Dihydroxy-3-methylbutanoate <=> 3-Methyl-2-oxobutanoic acid + H2O (R04441, EC 4.2.1.9). Catalysed by dihydroxy-acid dehydratase: Metme_2559.
- 3-Ureidopropionate => beta-Alanine. 3-Ureidopropionate + H2O <=> beta-Alanine + CO2 + Ammonia (R00905, EC 3.5.1.6). Catalysed by beta-ureidopropionase / N-carbamoyl-L-amino-acid hydrolase: Metme_3214.
- Pantetheine => Pantetheine 4'-phosphate. ATP + Pantetheine <=> ADP + Pantetheine 4'-phosphate (R02971, EC 2.7.1.33). Catalysed by type III pantothenate kinase: Metme_1678.
- N-((R)-Pantothenoyl)-L-cysteine => (R)-4'-Phosphopantothenoyl-L-cysteine. ATP + N-((R)-Pantothenoyl)-L-cysteine <=> ADP + (R)-4'-Phosphopantothenoyl-L-cysteine (R04391, EC 2.7.1.33). Catalysed by type III pantothenate kinase: Metme_1678.

[Modules complete in this genome]
- Valine/isoleucine biosynthesis, pyruvate => valine / 2-oxobutanoate => isoleucine (M00019)
- Pantothenate biosynthesis, valine/L-aspartate => pantothenate (M00119)
- Coenzyme A biosynthesis, pantothenate => CoA (M00120)
